A KEGG organism pathway
Organism: Cyprinodon tularosa (White Sands pupfish) (Eukaryotes > Animals > Fishes > other Teleostei)
Derived from the reference map by orthology, which does not show that the pathway is active here.

## Reactions
Succinate + Quinone => Fumarate + Hydroquinone. Quinone + Succinate <=> Hydroquinone + Fumarate (R02164, EC 1.3.5.1). Catalysed by succinate dehydrogenase (ubiquinone) flavoprotein subunit: sdha (119786404); succinate dehydrogenase (ubiquinone) iron-sulfur subunit: sdhb (119780045), 119792052; succinate dehydrogenase (ubiquinone) cytochrome b560 subunit: sdhc (119779573); succinate dehydrogenase (ubiquinone) membrane anchor subunit: sdhdb (119791858).
Ubiquinone + NADH + H+ => Ubiquinol + NAD+. Ubiquinone + NADH + H+ + 4 H+ <=> Ubiquinol + NAD+ + 4 H+ (R11945, EC 7.1.1.2). Catalysed by NADH-ubiquinone oxidoreductase chain 1: ND1 (26129142); NADH-ubiquinone oxidoreductase chain 2: ND2 (26129145); NADH-ubiquinone oxidoreductase chain 3: ND3 (26129154); NADH-ubiquinone oxidoreductase chain 4: ND4 (26129133); NADH-ubiquinone oxidoreductase chain 4L: ND4L (26129155); NADH-ubiquinone oxidoreductase chain 5: ND5 (26129158); NADH-ubiquinone oxidoreductase chain 6: ND6 (26129135); NADH dehydrogenase (ubiquinone) Fe-S protein 1: 119780257, 119791112; NADH dehydrogenase (ubiquinone) Fe-S protein 2: ndufs2 (119772173); NADH dehydrogenase (ubiquinone) Fe-S protein 3: ndufs3 (119798832); NADH dehydrogenase (ubiquinone) Fe-S protein 7: ndufs7 (119798796); NADH dehydrogenase (ubiquinone) Fe-S protein 8: ndufs8a (119772929), ndufs8b (119788335); NADH dehydrogenase (ubiquinone) flavoprotein 1: ndufv1 (119779626), 119783068; NADH dehydrogenase (ubiquinone) flavoprotein 2: ndufv2 (119787184).
Ubiquinone + Succinate <=> Ubiquinol + Fumarate (R13223, EC 1.3.5.1). Catalysed by succinate dehydrogenase (ubiquinone) flavoprotein subunit: sdha; succinate dehydrogenase (ubiquinone) iron-sulfur subunit: sdhb, 119792052.

## Other genes on the map
uqcrfs1 (119776437): cytochrome b-c1 complex subunit Rieske, mitochondrial [K00411; EC 7.1.1.8]
119796792: cytochrome b-c1 complex subunit Rieske, mitochondrial-like [K00411; EC 7.1.1.8]
CYTB (26129159): ubiquinol-cytochrome c reductase cytochrome b subunit [K00412]
cyc1 (119772539): ubiquinol-cytochrome c reductase cytochrome c1 subunit [K00413]
uqcrc1 (119789684): ubiquinol-cytochrome c reductase core subunit 1 [K00414]
uqcrb (119795862): ubiquinol-cytochrome c reductase subunit 7 [K00417]
uqcrq (119792504): ubiquinol-cytochrome c reductase subunit 8 [K00418]
uqcr10 (119791027): ubiquinol-cytochrome c reductase subunit 9 [K00419]
uqcr11 (119773480): cytochrome b-c1 complex subunit 10 [K00420]
ppa1a (119774882): inorganic pyrophosphatase 2, mitochondrial [K01507; EC 3.6.1.1]
ppa1b (119788522): inorganic pyrophosphatase [K01507; EC 3.6.1.1]
ppa2 (119796260): inorganic pyrophosphatase 2, mitochondrial [K01507; EC 3.6.1.1]
ATP8 (26129153): F-type H+-transporting ATPase subunit 8 [K02125]
ATP6 (26129129): F-type H+-transporting ATPase subunit a [K02126]
atp5pb (119797059): F-type H+-transporting ATPase subunit b [K02127]
119782703: F-type H+-transporting ATPase subunit c [K02128]
atp5mc3a (119797537): F-type H+-transporting ATPase subunit c [K02128]
119782644: F-type H+-transporting ATPase subunit e [K02129]
atp5mf (119771329): F-type H+-transporting ATPase subunit f [K02130]
atp5pf (119781743): F-type H+-transporting ATPase subunit 6 [K02131]
atp5f1a (119776564): F-type H+-transporting ATPase subunit alpha [K02132]
119798544: F-type H+-transporting ATPase subunit alpha [K02132]
atp5f1b (119790363): ATP synthase subunit beta, mitochondrial [K02133; EC 7.1.2.2]
atp5f1d (119780651): F-type H+-transporting ATPase subunit delta [K02134]
atp5f1e (119789265): F-type H+-transporting ATPase subunit epsilon [K02135]
atp5f1c (119777712): F-type H+-transporting ATPase subunit gamma [K02136]
atp5po (119792433): F-type H+-transporting ATPase subunit O [K02137]
atp5pd (119787299): F-type H+-transporting ATPase subunit d [K02138]
119794153: F-type H+-transporting ATPase subunit g [K02140]
atp5mg (119794480): F-type H+-transporting ATPase subunit g [K02140]
atp6v1h (119781300): V-type proton ATPase subunit H isoform X1 [K02144]
119778325: V-type proton ATPase catalytic subunit A [K02145; EC 7.1.2.2]
atp6v1ab (119789033): V-type proton ATPase catalytic subunit A [K02145; EC 7.1.2.2]
atp6v0d1 (119799463): V-type H+-transporting ATPase subunit d [K02146]
atp6v1b2a (119779584): V-type proton ATPase subunit B, kidney isoform [K02147]
atp6v1c1a (119771403): V-type proton ATPase subunit C 1-A [K02148]
atp6v1c2 (119783577): V-type proton ATPase subunit C 1-B [K02148]
119785964: V-type proton ATPase subunit C 1-A-like [K02148]
atp6v1d (119799287): V-type proton ATPase subunit D [K02149]
atp6v1e1b (119776896): V-type proton ATPase subunit E 1 [K02150]
atp6v1f (119798466): V-type proton ATPase subunit F [K02151]
atp6v1g1 (119774488): V-type proton ATPase subunit G 1 [K02152]
atp6v0e1 (119773237): V-type H+-transporting ATPase subunit e [K02153]
atp6v0e2 (119776753): V-type H+-transporting ATPase subunit e [K02153]
atp6v0a1a (119778876): V-type proton ATPase 116 kDa subunit a isoform X1 [K02154]
atp6v0a2a (119789017): V-type proton ATPase 116 kDa subunit a2 [K02154]
atp6v0a2b (119790148): V-type proton ATPase 116 kDa subunit a [K02154]
tcirg1b (119790820): T cell immune regulator 1, ATPase H+ transporting V0 subunit a3b isoform X1 [K02154]
atp6v0a1b (119796110): V-type proton ATPase 116 kDa subunit a isoform X1 [K02154]
atp6v0ca (119781693): V-type H+-transporting ATPase 16kDa proteolipid subunit [K02155]
atp6v0cb (119793761): V-type H+-transporting ATPase 16kDa proteolipid subunit [K02155]
COX1 (26129150): cytochrome c oxidase subunit I [K02256; EC 7.1.1.9]
cox10 (119791071): protoheme IX farnesyltransferase, mitochondrial [K02257; EC 2.5.1.141]
cox11 (119772967): cytochrome c oxidase assembly protein subunit 11 [K02258]
cox15 (119790622): cytochrome c oxidase assembly protein COX15 homolog [K02259; EC 1.17.99.9]
119772897: cytochrome c oxidase assembly protein subunit 17 [K02260]
COX2 (26129152): cytochrome c oxidase subunit 2 [K02261]
COX3 (26129130): cytochrome c oxidase subunit 3 [K02262]
119776741: cytochrome c oxidase subunit 4 isoform 2, mitochondrial [K02263]
cox4i1 (119797593): cytochrome c oxidase subunit 4 isoform 1, mitochondrial [K02263]
119797361: cytochrome c oxidase subunit 5A, mitochondrial-like [K02264]
119782346: cytochrome c oxidase subunit 6A, mitochondrial [K02266]
119782822: cytochrome c oxidase subunit 6A, mitochondrial [K02266]
119795065: cytochrome c oxidase subunit 6B1-like isoform X1 [K02267]
119797215: cytochrome c oxidase subunit 6c [K02268]
119774428: cytochrome c oxidase subunit 7b [K02271]
119773026: cytochrome c oxidase subunit 7c [K02272]
119771427: cytochrome c oxidase subunit 8A, mitochondrial-like [K02273]
atp6v0b (119776089): V-type H+-transporting ATPase 21kDa proteolipid subunit [K03661]
119777222: V-type H+-transporting ATPase S1 subunit [K03662]
atp6ap1a (119799437): V-type H+-transporting ATPase S1 subunit [K03662]
ndufs4 (119778172): NADH dehydrogenase (ubiquinone) Fe-S protein 4 [K03937]
ndufs5 (119798760): NADH dehydrogenase (ubiquinone) Fe-S protein 5 [K03938]
ndufs6 (119792933): NADH dehydrogenase (ubiquinone) Fe-S protein 6 [K03939]
ndufv3 (119789316): NADH dehydrogenase (ubiquinone) flavoprotein 3 [K03944]
ndufa1 (119786298): NADH dehydrogenase (ubiquinone) 1 alpha subcomplex subunit 1 [K03945]
ndufa2 (119793477): NADH dehydrogenase (ubiquinone) 1 alpha subcomplex subunit 2 [K03946]
ndufa3 (119782967): NADH dehydrogenase (ubiquinone) 1 alpha subcomplex subunit 3 [K03947]
ndufa4l2a (119789245): NADH dehydrogenase [ubiquinone] 1 alpha subcomplex subunit 4-like 2 [K03948]
ndufa5 (119788029): NADH dehydrogenase (ubiquinone) 1 alpha subcomplex subunit 5 [K03949]
ndufa6 (119775675): NADH dehydrogenase (ubiquinone) 1 alpha subcomplex subunit 6 [K03950]
ndufa7 (119787639): NADH dehydrogenase (ubiquinone) 1 alpha subcomplex subunit 7 [K03951]
ndufa8 (119782642): NADH dehydrogenase (ubiquinone) 1 alpha subcomplex subunit 8 [K03952]
ndufa9a (119778509): NADH dehydrogenase (ubiquinone) 1 alpha subcomplex subunit 9 [K03953]
ndufa10 (119794030): NADH dehydrogenase (ubiquinone) 1 alpha subcomplex subunit 10 [K03954]
ndufab1b (119780292): NADH dehydrogenase (ubiquinone) 1 alpha/beta subcomplex 1, acyl-carrier protein [K03955]
ndufa11 (119776310): NADH dehydrogenase (ubiquinone) 1 alpha subcomplex subunit 11 [K03956]
119771557: NADH dehydrogenase (ubiquinone) 1 beta subcomplex subunit 1 [K03957]
ndufb2 (119791163): NADH dehydrogenase (ubiquinone) 1 beta subcomplex subunit 2 [K03958]
ndufb3 (119797372): NADH dehydrogenase (ubiquinone) 1 beta subcomplex subunit 3 [K03959]
ndufb4 (119776190): NADH dehydrogenase (ubiquinone) 1 beta subcomplex subunit 4 [K03960]
ndufb5 (119774640): NADH dehydrogenase (ubiquinone) 1 beta subcomplex subunit 5 [K03961]
ndufb6 (119796255): NADH dehydrogenase (ubiquinone) 1 beta subcomplex subunit 6 [K03962]
ndufb7 (119798026): NADH dehydrogenase (ubiquinone) 1 beta subcomplex subunit 7 [K03963]
ndufb8 (119774903): NADH dehydrogenase (ubiquinone) 1 beta subcomplex subunit 8 [K03964]
ndufb9 (119779935): NADH dehydrogenase (ubiquinone) 1 beta subcomplex subunit 9 [K03965]
ndufb10 (119798326): NADH dehydrogenase (ubiquinone) 1 beta subcomplex subunit 10 [K03966]
ndufc1 (119773490): NADH dehydrogenase (ubiquinone) 1 subunit C1 [K03967]
ndufc2 (119789519): NADH dehydrogenase (ubiquinone) 1 subunit C2 [K03968]
119777752: cytochrome c [K08738]
119780236: cytochrome c iso-1/iso-2-like [K08738]
119793197: cytochrome c iso-1/iso-2-like [K08738]
ndufb11 (119775766): NADH dehydrogenase (ubiquinone) 1 beta subcomplex subunit 11 [K11351]
ndufa12 (119793185): NADH dehydrogenase (ubiquinone) 1 alpha subcomplex subunit 12 [K11352]
ndufa13 (119773222): NADH dehydrogenase (ubiquinone) 1 alpha subcomplex subunit 13 [K11353]
119775902: phospholysine phosphohistidine inorganic pyrophosphate phosphatase [K11725; EC 3.6.1.1, 3.1.3.-]

The pathway described above: Oxidative phosphorylation - Cyprinodon tularosa (White Sands pupfish)
KEGG pathway ctul00190
Class: Metabolism > Energy metabolism

## Modules complete in this genome
NADH:ubiquinone oxidoreductase, mitochondria (M00142)
NADH dehydrogenase (ubiquinone) Fe-S protein/flavoprotein complex, mitochondria (M00143)
NADH dehydrogenase (ubiquinone) 1 alpha subcomplex (M00146)
NADH dehydrogenase (ubiquinone) 1 beta subcomplex (M00147)
Succinate dehydrogenase (ubiquinone) (M00148)
Cytochrome bc1 complex respiratory unit (M00151)
F-type ATPase, eukaryotes (M00158)
V-type ATPase, eukaryotes (M00160)
